Pathway: Alanine, aspartate and glutamate metabolism - Anaerotruncus colihominis
KEGG pathway acol00250
Organism: Anaerotruncus colihominis (Prokaryotes > Bacteria > Clostridia > Anaerotruncus)
The steps and any description are KEGG's general ones. This genome's genes are matched to them by orthology.
Class: Metabolism > Amino acid metabolism

## Reactions
L-Glutamate <=> Ammonia + 2-Oxoglutarate. L-Glutamate + NADP+ + H2O <=> 2-Oxoglutarate + Ammonia + NADPH + H+ (R00248, EC 1.4.1.13, 1.4.1.4). Catalysed by glutamate dehydrogenase (NADP+): gdhA (K5I23_00730); glutamate synthase (NADPH) small chain: gltA (K5I23_01710).
L-Glutamine + 2-Oxoglutarate => L-Glutamate. 2 L-Glutamate + NADP+ <=> L-Glutamine + 2-Oxoglutarate + NADPH + H+ (R00114, EC 1.4.1.13). Catalysed by glutamate synthase (NADPH) small chain: gltA.
L-Glutamate => L-Glutamine. ATP + L-Glutamate + Ammonia <=> ADP + Orthophosphate + L-Glutamine (R00253, EC 6.3.1.2). Catalysed by glutamine synthetase: K5I23_03040, K5I23_03065, K5I23_08040.
L-Glutamine => D-Glucosamine 6-phosphate. L-Glutamine + D-Fructose 6-phosphate <=> L-Glutamate + D-Glucosamine 6-phosphate (R00768, EC 2.6.1.16). Catalysed by glutamine---fructose-6-phosphate transaminase (isomerizing): glmS (K5I23_14170), K5I23_08340.
L-Glutamine => 5-Phosphoribosylamine. 5-Phosphoribosylamine + Diphosphate + L-Glutamate <=> L-Glutamine + 5-Phospho-alpha-D-ribose 1-diphosphate + H2O (R01072, EC 2.4.2.14). Catalysed by amidophosphoribosyltransferase: purF (K5I23_14365).
L-Aspartate => L-Asparagine. ATP + L-Aspartate + Ammonia <=> AMP + Diphosphate + L-Asparagine (R00483, EC 6.3.1.1). Catalysed by aspartate--ammonia ligase: asnA (K5I23_03045), asnA (K5I23_08035).
L-Asparagine => L-Aspartate. L-Asparagine + H2O <=> L-Aspartate + Ammonia (R00485, EC 3.5.1.1). Catalysed by L-asparaginase: K5I23_14150.
L-Aspartate => N6-(1,2-Dicarboxyethyl)-AMP. GTP + IMP + L-Aspartate <=> GDP + Orthophosphate + N6-(1,2-Dicarboxyethyl)-AMP (R01135, EC 6.3.4.4). Catalysed by adenylosuccinate synthase: K5I23_06480.
N6-(1,2-Dicarboxyethyl)-AMP => Fumarate. N6-(1,2-Dicarboxyethyl)-AMP <=> Fumarate + AMP (R01083, EC 4.3.2.2). Catalysed by adenylosuccinate lyase: purB (K5I23_16590).
L-Aspartate => N-(L-Arginino)succinate. ATP + L-Citrulline + L-Aspartate <=> AMP + Diphosphate + N-(L-Arginino)succinate (R01954, EC 6.3.4.5). Catalysed by argininosuccinate synthase: K5I23_07655.
N-(L-Arginino)succinate => Fumarate. N-(L-Arginino)succinate <=> Fumarate + L-Arginine (R01086, EC 4.3.2.1). Catalysed by argininosuccinate lyase: argH (K5I23_07660).
